Ubiquinone biosynthesis in Thiomicrospira cyclica ALM1

Class: Cofactor biosynthesis. Proteins placed by automatic annotation (unreviewed entries).

Member: chorismate lyase (EC 4.1.3.40). Genes: ubiC (Thicy_0041, F6DB77)
  chorismate = 4-hydroxybenzoate + pyruvate [RHEA:16505]
Member: 4-hydroxybenzoate polyprenyltransferase (EC 2.5.1.39). Genes: ubiA (Thicy_1603, F6DB27)
  all-trans-octaprenyl diphosphate + 4-hydroxybenzoate = 4-hydroxy-3-(all-trans-octaprenyl)benzoate + diphosphate [RHEA:27782]
Member: 2-methoxy-6-polyprenyl-1,4-benzoquinol methylase (EC 2.1.1.201); demethylmenaquinone methyltransferase (EC 2.1.1.163). Genes: ubiE (Thicy_0365, F6DAP7)
  a 2-methoxy-6-(all-trans-polyprenyl)benzene-1,4-diol + S-adenosyl-L-methionine = a 5-methoxy-2-methyl-3-(all-trans-polyprenyl)benzene-1,4-diol + S-adenosyl-L-homocysteine + H(+) [RHEA:28286]
  a 2-demethylmenaquinol + S-adenosyl-L-methionine = a menaquinol + S-adenosyl-L-homocysteine + H(+) [RHEA:42640]
Member: 3-demethylubiquinol 3-O-methyltransferase (EC 2.1.1.64); 2-polyprenyl-6-hydroxyphenol methylase (EC 2.1.1.222). Genes: ubiG (Thicy_0821, F6DCK7)
  a 3-demethylubiquinol + S-adenosyl-L-methionine = a ubiquinol + S-adenosyl-L-homocysteine + H(+) [RHEA:44380]
  a 3-(all-trans-polyprenyl)benzene-1,2-diol + S-adenosyl-L-methionine = a 2-methoxy-6-(all-trans-polyprenyl)phenol + S-adenosyl-L-homocysteine + H(+) [RHEA:31411]
Other members. Genes: Thicy_1156 (F6D8S2), Thicy_1157 (F6D8S3), ubiK (Thicy_1512, F6DAL4), Thicy_0363 (F6DAP6)
